Pyruvate oxidation in Acetobacter pasteurianus IFO 3283-01

Genome GCF_000010825.1 (Alphaproteobacteria); 8 of 10 orthologous groups present.

- AcoB, Pyruvate/2-oxoglutarate/acetoin dehydrogenase complex, dehydrogenase (E1) component, beta subunit (COG0022; EC 1.2.4.1): APA01_RS03005 (WP_003622424.1, 342 aa), APA01_RS06150 (WP_012812902.1, 451 aa)
  N(6)-[(R)-lipoyl]-L-lysyl-[protein] + pyruvate + H(+) = N(6)-[(R)-S(8)-acetyldihydrolipoyl]-L-lysyl-[protein] + CO2
- AceF, Pyruvate/2-oxoglutarate dehydrogenase complex, dihydrolipoamide acyltransferase (E2) component (COG0508; EC 2.3.1.12): APA01_RS03010 (WP_012812588.1, 388 aa), APA01_RS03870 (WP_004448961.1, 413 aa), APA01_RS03875 (WP_012812675.1, 574 aa), APA01_RS06145 (WP_012812901.1, 414 aa), APA01_RS06150 (WP_012812902.1, 451 aa)
  N(6)-[(R)-dihydrolipoyl]-L-lysyl-[protein] + acetyl-CoA = N(6)-[(R)-S(8)-acetyldihydrolipoyl]-L-lysyl-[protein] + CoA
- PorA, Pyruvate:ferredoxin oxidoreductase or related 2-oxoacid:ferredoxin oxidoreductase, alpha subunit (COG0674; EC 1.2.7.1): APA01_RS07450 (WP_250698314.1, 1191 aa)
  2 oxidized [2Fe-2S]-[ferredoxin] + pyruvate + CoA = 2 reduced [2Fe-2S]-[ferredoxin] + acetyl-CoA + CO2 + H(+)
- PorB, Pyruvate:ferredoxin oxidoreductase or related 2-oxoacid:ferredoxin oxidoreductase, beta subunit (COG1013; EC 1.2.7.1): APA01_RS07450 (WP_250698314.1, 1191 aa)
  2 oxidized [2Fe-2S]-[ferredoxin] + pyruvate + CoA = 2 reduced [2Fe-2S]-[ferredoxin] + acetyl-CoA + CO2 + H(+)
- PorG, Pyruvate:ferredoxin oxidoreductase or related 2-oxoacid:ferredoxin oxidoreductase, gamma subunit (COG1014; EC 1.2.7.1): APA01_RS07450 (WP_250698314.1, 1191 aa)
  2 oxidized [2Fe-2S]-[ferredoxin] + pyruvate + CoA = 2 reduced [2Fe-2S]-[ferredoxin] + acetyl-CoA + CO2 + H(+)
- AcoA, TPP-dependent pyruvate or acetoin dehydrogenase subunit alpha (COG1071; EC 1.2.4.1): APA01_RS03000 (WP_012812587.1, 331 aa), APA01_RS06155 (WP_003625541.1, 336 aa)
  N(6)-[(R)-lipoyl]-L-lysyl-[protein] + pyruvate + H(+) = N(6)-[(R)-S(8)-acetyldihydrolipoyl]-L-lysyl-[protein] + CO2
- PorD, Pyruvate:ferredoxin oxidoreductase or related 2-oxoacid:ferredoxin oxidoreductase, delta subunit (COG1144; EC 1.2.7.1): APA01_RS07455 (WP_003625452.1, 565 aa)
  2 oxidized [2Fe-2S]-[ferredoxin] + pyruvate + CoA = 2 reduced [2Fe-2S]-[ferredoxin] + acetyl-CoA + CO2 + H(+)
- PDC1, TPP-dependent 2-oxoacid decarboxylase, includes indolepyruvate decarboxylase (COG3961; EC 4.1.1.1): APA01_RS11940 (WP_014457473.1, 558 aa)
  a 2-oxocarboxylate + H(+) = an aldehyde + CO2
Not found in this genome: PflD (COG1882), AceE (COG2609)
